Organism: Caldilinea aerophila DSM 14535 = NBRC 104270. Proteins placed by automatic annotation (unreviewed entries).

Sub-pathway: (S)-3-hydroxy-3-methylglutaryl-CoA from (R)-mevalonate
Step 1 of 1: hydroxymethylglutaryl-CoA reductase (EC 1.1.1.88). Genes: mvaA (CLDAP_37800, I0I982)
  (R)-mevalonate + 2 NAD(+) + CoA = (3S)-3-hydroxy-3-methylglutaryl-CoA + 2 NADH + 2 H(+) [RHEA:14833]

Pathway: (R)-mevalonate degradation (metabolic intermediate metabolism) in Caldilinea aerophila DSM 14535 = NBRC 104270.
